Pathway: Valine, leucine and isoleucine biosynthesis - Halosimplex rubrum
KEGG pathway hrr00290
Organism: Halosimplex rubrum (Prokaryotes > Archaea > Methanobacteriota > Halosimplex)
The steps and any description are KEGG's general ones. This genome's genes are matched to them by orthology.
Class: Metabolism > Amino acid metabolism

Valine/isoleucine biosynthesis, pyruvate => valine / 2-oxobutanoate => isoleucine (module M00019, complete in this genome):
(1) Pyruvate => (S)-2-Acetolactate. (S)-2-Acetolactate + CO2 <=> 2 Pyruvate (R00226, EC 2.2.1.6). Catalysed by acetolactate synthase I/II/III large subunit: ilvB (HZS55_14870); acetolactate synthase I/III small subunit: ilvN (HZS55_14875).
(2) (S)-2-Acetolactate <=> 3-Hydroxy-3-methyl-2-oxobutanoic acid (R05071, EC 1.1.1.86). Catalysed by ketol-acid reductoisomerase: ilvC (HZS55_14880).
(3) 3-Hydroxy-3-methyl-2-oxobutanoic acid <=> (R)-2,3-Dihydroxy-3-methylbutanoate. (R)-2,3-Dihydroxy-3-methylbutanoate + NADP+ <=> 3-Hydroxy-3-methyl-2-oxobutanoic acid + NADPH + H+ (R04440, EC 1.1.1.86). Catalysed by ketol-acid reductoisomerase: ilvC.
- Alternative to steps 2-3: (S)-2-Acetolactate => (R)-2,3-Dihydroxy-3-methylbutanoate. (R)-2,3-Dihydroxy-3-methylbutanoate + NADP+ <=> (S)-2-Acetolactate + NADPH + H+ (R04439, EC 1.1.1.86). Catalysed by ketol-acid reductoisomerase: ilvC.
(4) (R)-2,3-Dihydroxy-3-methylbutanoate => 3-Methyl-2-oxobutanoic acid. (R)-2,3-Dihydroxy-3-methylbutanoate <=> 3-Methyl-2-oxobutanoic acid + H2O (R04441, EC 4.2.1.9). Catalysed by dihydroxy-acid dehydratase: ilvD (HZS55_02610).
(5) 3-Methyl-2-oxobutanoic acid => L-Valine. L-Valine + 2-Oxoglutarate <=> 3-Methyl-2-oxobutanoic acid + L-Glutamate (R01214, EC 2.6.1.42). Catalysed by branched-chain amino acid aminotransferase: HZS55_00895, HZS55_01430.
(6) New starting compound: 2-Oxobutanoate => (S)-2-Aceto-2-hydroxybutanoate. Pyruvate + 2-Oxobutanoate <=> (S)-2-Aceto-2-hydroxybutanoate + CO2 (R08648, EC 2.2.1.6). Catalysed by acetolactate synthase I/II/III large subunit: ilvB; acetolactate synthase I/III small subunit: ilvN.
(7) (S)-2-Aceto-2-hydroxybutanoate <=> (R)-3-Hydroxy-3-methyl-2-oxopentanoate (R05069, EC 1.1.1.86). Catalysed by ketol-acid reductoisomerase: ilvC.
(8) (R)-3-Hydroxy-3-methyl-2-oxopentanoate <=> (R)-2,3-Dihydroxy-3-methylpentanoate. (R)-2,3-Dihydroxy-3-methylpentanoate + NADP+ <=> (R)-3-Hydroxy-3-methyl-2-oxopentanoate + NADPH + H+ (R05068, EC 1.1.1.86). Catalysed by ketol-acid reductoisomerase: ilvC.
(9) (R)-2,3-Dihydroxy-3-methylpentanoate => (S)-3-Methyl-2-oxopentanoic acid. (R)-2,3-Dihydroxy-3-methylpentanoate <=> (S)-3-Methyl-2-oxopentanoic acid + H2O (R05070, EC 4.2.1.9). Catalysed by dihydroxy-acid dehydratase: ilvD.
(10) (S)-3-Methyl-2-oxopentanoic acid => L-Isoleucine. L-Isoleucine + 2-Oxoglutarate <=> (S)-3-Methyl-2-oxopentanoic acid + L-Glutamate (R02199, EC 2.6.1.42). Catalysed by branched-chain amino acid aminotransferase: HZS55_00895, HZS55_01430.

Isoleucine biosynthesis, pyruvate => 2-oxobutanoate (module M00535, complete in this genome):
(1) Pyruvate => (R)-2-Methylmalate. Acetyl-CoA + Pyruvate + H2O <=> (R)-2-Methylmalate + CoA (R07399, EC 2.3.3.21). Catalysed by (R)-citramalate synthase: HZS55_08470.
(2) (R)-2-Methylmalate => 2-Methylmaleate. (R)-2-Methylmalate <=> 2-Methylmaleate + H2O (R03896, EC 4.2.1.35). Catalysed by 3-isopropylmalate/(R)-2-methylmalate dehydratase large subunit: leuC (HZS55_14890); 3-isopropylmalate/(R)-2-methylmalate dehydratase small subunit: leuD (HZS55_14895).
(3) 2-Methylmaleate => D-erythro-3-Methylmalate. 2-Methylmaleate + H2O <=> D-erythro-3-Methylmalate (R03898, EC 4.2.1.35). Catalysed by 3-isopropylmalate/(R)-2-methylmalate dehydratase large subunit: leuC; 3-isopropylmalate/(R)-2-methylmalate dehydratase small subunit: leuD.
(4) D-erythro-3-Methylmalate => 2-Oxobutanoate. 2-Oxobutanoate + CO2 + NADH + H+ <=> D-erythro-3-Methylmalate + NAD+ (R00994, EC 1.1.1.85). Catalysed by 3-isopropylmalate dehydrogenase: HZS55_14915.

Leucine biosynthesis, 2-oxoisovalerate => 2-oxoisocaproate (module M00432, complete in this genome):
(1) 3-Methyl-2-oxobutanoic acid + Acetyl-CoA => alpha-Isopropylmalate. alpha-Isopropylmalate + CoA <=> Acetyl-CoA + 3-Methyl-2-oxobutanoic acid + H2O (R01213, EC 2.3.3.13). Catalysed by 2-isopropylmalate synthase: HZS55_14865.
(2) alpha-Isopropylmalate <=> (2R,3S)-3-Isopropylmalate. alpha-Isopropylmalate <=> 2-Isopropylmaleate + H2O (R03968, EC 4.2.1.33). Catalysed by 3-isopropylmalate/(R)-2-methylmalate dehydratase large subunit: leuC; 3-isopropylmalate/(R)-2-methylmalate dehydratase small subunit: leuD. Then: (2R,3S)-3-Isopropylmalate <=> 2-Isopropylmaleate + H2O (R04001, EC 4.2.1.33). Catalysed by 3-isopropylmalate/(R)-2-methylmalate dehydratase large subunit: leuC; 3-isopropylmalate/(R)-2-methylmalate dehydratase small subunit: leuD.
(3) (2R,3S)-3-Isopropylmalate => 4-Methyl-2-oxopentanoate. (2R,3S)-3-Isopropylmalate + NAD+ <=> (2S)-2-Isopropyl-3-oxosuccinate + NADH + H+ (R04426, EC 1.1.1.85). Catalysed by 3-isopropylmalate dehydrogenase: HZS55_14915. Then: 4-Methyl-2-oxopentanoate + CO2 <=> (2S)-2-Isopropyl-3-oxosuccinate (R01652). Non-enzymatic.

Further reactions:
- L-Threonine => 2-Oxobutanoate. L-Threonine <=> 2-Oxobutanoate + Ammonia (R00996, EC 4.3.1.19). Catalysed by threonine dehydratase: HZS55_03510.
- L-Leucine <=> 4-Methyl-2-oxopentanoate. L-Leucine + 2-Oxoglutarate <=> 4-Methyl-2-oxopentanoate + L-Glutamate (R01090, EC 2.6.1.42). Catalysed by branched-chain amino acid aminotransferase: HZS55_00895, HZS55_01430.

Modules complete in this genome:
- Valine/isoleucine biosynthesis, pyruvate => valine / 2-oxobutanoate => isoleucine (M00019)
- Isoleucine biosynthesis, pyruvate => 2-oxobutanoate (M00535)
- Isoleucine biosynthesis, threonine => 2-oxobutanoate => isoleucine (M00570)
- Leucine biosynthesis, 2-oxoisovalerate => 2-oxoisocaproate (M00432)
